Pathway: O-Antigen nucleotide sugar biosynthesis - Yoonia vestfoldensis
KEGG pathway lvs00541
Organism: Yoonia vestfoldensis (Prokaryotes > Bacteria > Alphaproteobacteria > Yoonia)
Genes are placed on KEGG's reference pathway by orthology. The organism may not use every step.
Class: Metabolism > Glycan biosynthesis and metabolism

dTDP-L-Rha biosynthesis, Glc-1P => dTDP-L-Rha (module M00793, complete in this genome):
1) D-Glucose 1-phosphate => dTDP-glucose. dTTP + D-Glucose 1-phosphate <=> Diphosphate + dTDP-glucose (R02328, EC 2.7.7.24). Catalysed by glucose-1-phosphate thymidylyltransferase: rfbA (LOKVESSMR4R_01061).
2) dTDP-glucose => dTDP-4-oxo-6-deoxy-D-glucose. dTDP-glucose <=> dTDP-4-oxo-6-deoxy-D-glucose + H2O (R06513, EC 4.2.1.46). Catalysed by dTDP-glucose 4,6-dehydratase: rffG (LOKVESSMR4R_01063).
3) dTDP-4-oxo-6-deoxy-D-glucose <=> dTDP-4-dehydro-beta-L-rhamnose (R06514, EC 5.1.3.13). Catalysed by dTDP-4-dehydrorhamnose 3,5-epimerase: rfbC (LOKVESSMR4R_01064), rfbC (LOKVESSMR4R_02435).
4) dTDP-4-dehydro-beta-L-rhamnose => dTDP-L-rhamnose. dTDP-L-rhamnose + NADP+ <=> dTDP-4-dehydro-beta-L-rhamnose + NADPH + H+ (R02777, EC 1.1.1.133). Catalysed by dTDP-4-dehydrorhamnose reductase: rfbD (LOKVESSMR4R_01062).

GDP-L-Fuc biosynthesis, GDP-Man => GDP-L-Fuc (module M01016, complete in this genome):
1) GDP-mannose => GDP-4-dehydro-6-deoxy-D-mannose. GDP-mannose <=> GDP-4-dehydro-6-deoxy-D-mannose + H2O (R00888, EC 4.2.1.47). Catalysed by GDPmannose 4,6-dehydratase: gmd (LOKVESSMR4R_00138).
2) GDP-4-dehydro-6-deoxy-D-mannose => GDP-L-fucose. GDP-L-fucose + NADP+ <=> GDP-4-dehydro-6-deoxy-D-mannose + NADPH + H+ (R05692, EC 1.1.1.271). Catalysed by GDP-L-fucose synthase: fcl (LOKVESSMR4R_00137), fcl (LOKVESSMR4R_01583).

CMP-KDO biosynthesis, ribulose-5P => CMP-KDO (module M00063, partly present):
1) D-Ribulose 5-phosphate <=> D-Arabinose 5-phosphate. D-Arabinose 5-phosphate <=> D-Ribulose 5-phosphate (R01530, EC 5.3.1.13). Catalysed by arabinose-5-phosphate isomerase: kdsD (LOKVESSMR4R_03496).
2) D-Arabinose 5-phosphate => 3-Deoxy-D-manno-octulosonate 8-phosphate. 3-Deoxy-D-manno-octulosonate 8-phosphate + Orthophosphate <=> Phosphoenolpyruvate + D-Arabinose 5-phosphate + H2O (R03254, EC 2.5.1.55). Catalysed by 2-dehydro-3-deoxyphosphooctonate aldolase (KDO 8-P synthase): kdsA (LOKVESSMR4R_00564).
3) 3-Deoxy-D-manno-octulosonate 8-phosphate => 3-Deoxy-D-manno-octulosonate. Reaction R03350. No gene is listed for this step.
4) 3-Deoxy-D-manno-octulosonate => CMP-3-deoxy-D-manno-octulosonate. CTP + 3-Deoxy-D-manno-octulosonate <=> Diphosphate + CMP-3-deoxy-D-manno-octulosonate (R03351, EC 2.7.7.38). Catalysed by 3-deoxy-manno-octulosonate cytidylyltransferase (CMP-KDO synthetase): kdsB (LOKVESSMR4R_03507).

Further reactions:
UDP-glucose => UDP-glucuronate. UDP-glucose + H2O + 2 NAD+ <=> UDP-glucuronate + 2 NADH + 2 H+ (R00286, EC 1.1.1.22). Catalysed by UDPglucose 6-dehydrogenase: rkpK (LOKVESSMR4R_03399).
UDP-N-acetyl-alpha-D-glucosamine => N-Acetyl-D-mannosamine. UDP-N-acetyl-alpha-D-glucosamine + H2O <=> N-Acetyl-D-mannosamine + UDP (R00414, EC 3.2.1.183). Catalysed by UDP-N-acetylglucosamine 2-epimerase (hydrolysing): siaA (LOKVESSMR4R_00716).
D-Glucose 1-phosphate <=> CDP-glucose. CTP + D-Glucose 1-phosphate <=> Diphosphate + CDP-glucose (R00956, EC 2.7.7.33). Catalysed by glucose-1-phosphate cytidylyltransferase: rfbF (LOKVESSMR4R_02437).
UDP-N-acetyl-D-mannosamine => UDP-N-acetyl-D-mannosaminouronate. UDP-N-acetyl-D-mannosamine + 2 NAD+ + H2O <=> UDP-N-acetyl-D-mannosaminouronate + 2 NADH + 2 H+ (R03317, EC 1.1.1.336). Catalysed by UDP-N-acetyl-D-mannosaminuronic acid dehydrogenase: wecC (LOKVESSMR4R_01585).
D-Mannose 1-phosphate <=> GDP-mannose. GTP + D-Mannose 1-phosphate <=> Diphosphate + GDP-mannose (R00885, EC 2.7.7.13). Catalysed by mannose-1-phosphate guanylyltransferase / mannose-6-phosphate isomerase: algA (LOKVESSMR4R_01582), algA (LOKVESSMR4R_03827).
D-Glucose 1-phosphate <=> UDP-glucose. UTP + D-Glucose 1-phosphate <=> Diphosphate + UDP-glucose (R00289, EC 2.7.7.9). Catalysed by UTP--glucose-1-phosphate uridylyltransferase: gtaB (LOKVESSMR4R_01588), gtaB (LOKVESSMR4R_03506).
N-Acetyl-alpha-D-glucosamine 1-phosphate => UDP-N-acetyl-alpha-D-glucosamine. UTP + N-Acetyl-alpha-D-glucosamine 1-phosphate <=> Diphosphate + UDP-N-acetyl-alpha-D-glucosamine (R00416, EC 2.7.7.23). Catalysed by bifunctional UDP-N-acetylglucosamine pyrophosphorylase / glucosamine-1-phosphate N-acetyltransferase: glmU (LOKVESSMR4R_01817).

Modules complete in this genome:
dTDP-L-Rha biosynthesis, Glc-1P => dTDP-L-Rha (M00793)
GDP-L-Fuc biosynthesis, GDP-Man => GDP-L-Fuc (M01016)
